Organism: Novosphingobium kunmingense. Proteins placed by automatic annotation (unreviewed entries).

Member: glycerol-3-phosphate dehydrogenase [NAD(P)(+)] (EC 1.1.1.94); glycerol-3-phosphate dehydrogenase (NAD(+)) (EC 1.1.1.8). Genes: gpsA (B0I00_2020, A0A2N0H693)
  sn-glycerol 3-phosphate + NAD(+) = dihydroxyacetone phosphate + NADH + H(+) [RHEA:11092]
  sn-glycerol 3-phosphate + NADP(+) = dihydroxyacetone phosphate + NADPH + H(+) [RHEA:11096]

Pathway: glycerophospholipid metabolism (membrane lipid metabolism) in Novosphingobium kunmingense.
